Organism: Mus musculus (translated from human by orthology)
Evidence: text mining, prediction, high-throughput screens or automatic expansion of pathway diagrams; not curated as such by hand

Text-mined or predicted regulation:
- Bhlhe41 (Class E basic helix-loop-helix protein 41) induces transcription of [this gene product] [ExTRI; PMID 18345027]
- Myc (Myc proto-oncogene protein) represses transcription of [this gene product] [ENCODE-proximal, GEREDB; PMID 12746474]
- Rbak (RB-associated KRAB zinc finger protein) induces transcription of [this gene product] [ExTRI; PMID 18307725]
- Transcription factors without a cited paper, each regulates transcription of [this gene product]: Ctcf, Ets1, Fos, Foxa1, Gata3, Hnf4a, Mitf, Stat1, Tfap2c [PAZAR, DoRothEA confidence D]; E2f6, Nfya, Nfyb [ENCODE-proximal]

Target: Pms2
Identifier: P54279
Protein name: Mismatch repair endonuclease PMS2